Pathway: Mismatch repair - Oceanithermus profundus
KEGG pathway opr03430
Organism: Oceanithermus profundus (Prokaryotes > Bacteria > Deinococcota > Oceanithermus)
Genes are placed on KEGG's reference pathway by orthology. The organism may not use every step.
Class: Genetic Information Processing > Replication and repair

DNA mismatch repair (MMR) is a highly conserved biological pathway that plays a key role in maintaining genomic stability. MMR corrects DNA mismatches generated during DNA replication, thereby preventing mutations from becoming permanent in dividing cells. MMR also suppresses homologous recombination and was recently shown to play a role in DNA damage signaling. Defects in MMR are associated with genome-wide instability, predisposition to certain types of cancer including HNPCC, resistance to certain chemotherapeutic agents, and abnormalities in meiosis and sterility in mammalian systems. The Escherichia coli MMR pathway has been extensively studied and is well characterized. In E. coli, the mismatch-activated MutS-MutL-ATP complex licenses MutH to incise the nearest unmethylated GATC sequence. UvrD and an exonuclease generate a gap. This gap is filled by pol III and DNA ligase. The GATC sites are then methylated by Dam. Several human MMR proteins have been identified based on their homology to E. coli MMR proteins. These include human homologs of MutS and MutL. Although E. coli MutS and MutL proteins are homodimers, human MutS and MutL homologs are heterodimers. The role of hemimethylated dGATC sites as a signal for strand discrimination is not conserved from E. coli to human. Human MMR is presumed to be nick-directed in vivo, and is thought to discriminate daughter and template strands using a strand-specific nick.

Genes:
- Ocepr_1985: DNA mismatch repair protein, MutS family [K07456]
- Ocepr_1221: ATP-dependent DNA helicase, Rep family [K03657; EC 5.6.2.4]
- Ocepr_2319: UvrD/REP helicase [K03657; EC 5.6.2.4]
- Ocepr_1348: exonuclease RecJ [K07462; EC 3.1.-.-]
- Ocepr_0197: single-strand binding protein [K03111]
- Ocepr_2323: single-strand binding protein/Primosomal replication protein n [K03111]
- Ocepr_1852: DNA polymerase III, alpha subunit [K02337; EC 2.7.7.7]
- Ocepr_0002: DNA polymerase III, beta subunit [K02338; EC 2.7.7.7]
- Ocepr_2295: DNA polymerase III, beta subunit [K02338; EC 2.7.7.7]
- Ocepr_2049: DNA polymerase III, subunits gamma and tau [K02343; EC 2.7.7.7]
- Ocepr_1454: DNA polymerase III, delta subunit [K02340; EC 2.7.7.7]
- Ocepr_0299: DNA polymerase III, delta prime subunit [K02341; EC 2.7.7.7]
- Ocepr_0815: DNA-directed DNA polymerase [K02342; EC 2.7.7.7]
- Ocepr_0824: DNA ligase, NAD-dependent [K01972; EC 6.5.1.2]
- Ocepr_2269: D12 class N6 adenine-specific DNA methyltransferase [K06223; EC 2.1.1.72]
